7-cyano-7-deazaguanine biosynthesis in Bythopirellula polymerisocia

Class: Purine metabolism. Proteins placed by automatic annotation (unreviewed entries).

Member: 6-carboxytetrahydropterin synthase (EC 4.1.2.50). Genes: Pla144_50660 (A0A5C6C4T5), queD (Pla144_35340, A0A5C6CJM1), Pla144_13170 (A0A5C6D6M9)
  7,8-dihydroneopterin 3'-triphosphate + H2O = 6-carboxy-5,6,7,8-tetrahydropterin + triphosphate + acetaldehyde + 2 H(+) [RHEA:27966]
Member: 7-carboxy-7-deazaguanine synthase (EC 4.3.99.3). Genes: queE (Pla144_35350, A0A5C6CPH5)
  6-carboxy-5,6,7,8-tetrahydropterin + H(+) = 7-carboxy-7-carbaguanine + NH4(+) [RHEA:27974]
Member: 7-cyano-7-deazaguanine synthase (EC 6.3.4.20). Genes: queC (Pla144_35360, A0A5C6CJB5)
  7-carboxy-7-carbaguanine + NH4(+) + 2 ATP = 7-cyano-7-carbaguanine + 2 AMP + 2 diphosphate + 2 H(+) [RHEA:27982]
